Pathway: Cysteine and methionine metabolism - Pimephales promelas (fathead minnow)
KEGG pathway pprm00270
Organism: Pimephales promelas (fathead minnow) (Eukaryotes > Animals > Fishes > Cypriniformes)
Projected from a reference pathway through KEGG orthologs, so not all of it need apply to this organism.
Class: Metabolism > Amino acid metabolism

Cysteine and methionine are sulfur-containing amino acids. Cysteine is synthesized from serine through different pathways in different organism groups. In bacteria and plants, cysteine is converted from serine (via acetylserine) by transfer of hydrogen sulfide. In animals, methionine-derived homocysteine is used as sulfur source and its condensation product with serine (cystathionine) is converted to cysteine. Cysteine is metabolized to pyruvate in multiple routes. Methionine is an essential amino acid, which animals cannot synthesize. In bacteria and plants, methionine is synthesized from aspartate. S-Adenosylmethionine (SAM), synthesized from methionine and ATP, is a methyl group donor in many important transfer reactions including DNA methylation for regulation of gene expression. SAM may also be used to regenerate methionine in the methionine salvage pathway.

Methionine salvage pathway (module M00034, complete in this genome)
1) L-Methionine => S-Adenosyl-L-methionine. Orthophosphate + Diphosphate + S-Adenosyl-L-methionine <=> ATP + L-Methionine + H2O (R00177, EC 2.5.1.6). Catalysed by S-adenosylmethionine synthetase: mat2aa (120481701), mat2al (120482936), mat1a (120461998), mat2b (120494589), mat2ab (120472215).
2) S-Adenosyl-L-methionine => S-Adenosylmethioninamine. S-Adenosyl-L-methionine + H+ <=> S-Adenosylmethioninamine + CO2 (R00178, EC 4.1.1.50). Catalysed by S-adenosylmethionine decarboxylase: amd1 (120475535).
3) S-Adenosylmethioninamine => 5'-Methylthioadenosine. S-Adenosylmethioninamine + Putrescine <=> 5'-Methylthioadenosine + Spermidine (R01920, EC 2.5.1.16). Catalysed by spermidine synthase: srm (120463140).
4) 5'-Methylthioadenosine => 5-Methylthio-D-ribose. Reaction R01401. No gene is listed for this step.
5) 5-Methylthio-D-ribose => S-Methyl-5-thio-D-ribose 1-phosphate. Reaction R04143. No gene is listed for this step.
- Alternative to steps 4-5: 5'-Methylthioadenosine => S-Methyl-5-thio-D-ribose 1-phosphate. 5'-Methylthioadenosine + Orthophosphate <=> Adenine + S-Methyl-5-thio-D-ribose 1-phosphate (R01402, EC 2.4.2.28). Catalysed by 5'-methylthioadenosine phosphorylase: mtap (120494936); purine-nucleoside/S-methyl-5'-thioadenosine phosphorylase / adenosine deaminase: lacc1 (120487358).
6) S-Methyl-5-thio-D-ribose 1-phosphate <=> S-Methyl-5-thio-D-ribulose 1-phosphate (R04420, EC 5.3.1.23). Catalysed by methylthioribose-1-phosphate isomerase: mri1 (120488044).
7) S-Methyl-5-thio-D-ribulose 1-phosphate => 2,3-Diketo-5-methylthiopentyl-1-phosphate. S-Methyl-5-thio-D-ribulose 1-phosphate <=> 2,3-Diketo-5-methylthiopentyl-1-phosphate + H2O (R07392, EC 4.2.1.109). Catalysed by methylthioribulose-1-phosphate dehydratase: apip (120464839).
8) 2,3-Diketo-5-methylthiopentyl-1-phosphate => 2-Hydroxy-3-keto-5-methylthiopentenyl-1-phosphate. Reaction R07393. No gene is listed for this step.
9) 2-Hydroxy-3-keto-5-methylthiopentenyl-1-phosphate => 1,2-Dihydroxy-5-(methylthio)pent-1-en-3-one. Reaction R07394. No gene is listed for this step.
- Alternative to steps 8-9: 2,3-Diketo-5-methylthiopentyl-1-phosphate => 1,2-Dihydroxy-5-(methylthio)pent-1-en-3-one. 2,3-Diketo-5-methylthiopentyl-1-phosphate + H2O <=> 1,2-Dihydroxy-5-(methylthio)pent-1-en-3-one + Orthophosphate (R07395, EC 3.1.3.77). Catalysed by enolase-phosphatase E1: enoph1 (120481825).
10) 1,2-Dihydroxy-5-(methylthio)pent-1-en-3-one => 4-Methylthio-2-oxobutanoic acid. 1,2-Dihydroxy-5-(methylthio)pent-1-en-3-one + Oxygen <=> 4-Methylthio-2-oxobutanoic acid + Formate (R07364, EC 1.13.11.54). Catalysed by 1,2-dihydroxy-3-keto-5-methylthiopentene dioxygenase: adi1 (120462423).
11) 4-Methylthio-2-oxobutanoic acid => L-Methionine. 4-Methylthio-2-oxobutanoic acid + L-Glutamate <=> L-Methionine + 2-Oxoglutarate (R07396, EC 2.6.1.5). Catalysed by tyrosine aminotransferase: tat (120462039).

Methionine degradation (module M00035, complete in this genome)
1) L-Methionine => S-Adenosyl-L-methionine. Reaction R00177 (mat2aa, mat2al, mat1a, mat2b, mat2ab), as in step 1 of module M00034.
2) S-Adenosyl-L-methionine => S-Adenosyl-L-homocysteine. S-Adenosyl-L-methionine + DNA cytosine <=> S-Adenosyl-L-homocysteine + 5-Methylcytosine in DNA (R04858, EC 2.1.1.37). Catalysed by DNA (cytosine-5)-methyltransferase 1: dnmt1 (120489244); DNA (cytosine-5)-methyltransferase 3: dnmt3ab (120476574), dnmt3aa (120460378); DNA (cytosine-5)-methyltransferase 3B: dnmt3ba (120469207), 120463349, dnmt3bb.1 (120463533).
3) S-Adenosyl-L-homocysteine => L-Homocysteine. S-Adenosyl-L-homocysteine + H2O <=> Adenosine + L-Homocysteine (R00192, EC 3.13.2.1). Catalysed by adenosylhomocysteinase: ahcyl2b (120476587), ahcyl1 (120469120), ahcyl2a (120469169), ahcy (120493823).
4) L-Serine + L-Homocysteine => L-Cystathionine. L-Serine + L-Homocysteine <=> L-Cystathionine + H2O (R01290, EC 4.2.1.22). Catalysed by cystathionine beta-synthase: cbsb (120487315), cbsa (120488656).

Further reactions
- L-Cystathionine => L-Homocysteine. L-Cystathionine + H2O <=> L-Homocysteine + Ammonia + Pyruvate (R01286, EC 4.4.1.13). Catalysed by kynurenine---oxoglutarate transaminase / cysteine-S-conjugate beta-lyase / glutamine---phenylpyruvate transaminase: kyat1 (120469578), 120493176.
- L-Homocysteine => L-Methionine. 5-Methyltetrahydrofolate + L-Homocysteine <=> Tetrahydrofolate + L-Methionine (R00946, EC 2.1.1.13). Catalysed by 5-methyltetrahydrofolate--homocysteine methyltransferase: mtr (120487107), 120487109.
- L-Cystathionine <=> L-Cysteine. L-Cystathionine + H2O <=> L-Cysteine + Ammonia + 2-Oxobutanoate (R01001, EC 4.4.1.1). Catalysed by cystathionine gamma-lyase: 120491282, 120491283.
- 4-Methylthio-2-oxobutanoic acid => L-Methionine. L-Methionine + H2O + Oxygen <=> 4-Methylthio-2-oxobutanoic acid + Ammonia + Hydrogen peroxide (R00648, EC 1.4.3.2). Catalysed by L-amino-acid oxidase: il4i1 (120478840).
- S-Adenosyl-L-methionine => S-Adenosyl-L-homocysteine. S-Adenosyl-L-methionine + Glycine <=> S-Adenosyl-L-homocysteine + Sarcosine (R00367, EC 2.1.1.20). Catalysed by glycine N-methyltransferase: gnmt (120494925).
- S-Adenosylmethioninamine => 5'-Methylthioadenosine. S-Adenosylmethioninamine + Spermidine <=> 5'-Methylthioadenosine + Spermine (R02869, EC 2.5.1.22). Catalysed by spermine synthase: sms (120494645).
- 1,2-Dihydroxy-5-(methylthio)pent-1-en-3-one => 3-(Methylthio)propanoate. 1,2-Dihydroxy-5-(methylthio)pent-1-en-3-one + Oxygen <=> 3-(Methylthio)propanoate + Formate + CO (R07363, EC 1.13.11.53). Catalysed by 1,2-dihydroxy-3-keto-5-methylthiopentene dioxygenase: adi1.
- L-Homocysteine => L-Methionine. Betaine + L-Homocysteine <=> N,N-Dimethylglycine + L-Methionine (R02821, EC 2.1.1.5). Catalysed by betaine-homocysteine S-methyltransferase: bhmt (120461919).
- L-Homocysteine => L-Methionine. S-Methyl-L-methionine + L-Homocysteine <=> 2 L-Methionine (R11063, EC 2.1.1.10). Catalysed by homocysteine S-methyltransferase: zgc:172121 (120493131).
- 2-Oxobutanoate <=> (S)-2-Aminobutanoate. (S)-2-Aminobutanoate + 2-Oxoglutarate <=> 2-Oxobutanoate + L-Glutamate (R10991, EC 2.6.1.42). Catalysed by branched-chain amino acid aminotransferase: bcat2 (120489797), bcat1 (120477042).
- (S)-2-Aminobutanoate => gamma-L-Glutamyl-L-2-aminobutyrate. ATP + L-Glutamate + (S)-2-Aminobutanoate <=> ADP + Orthophosphate + gamma-L-Glutamyl-L-2-aminobutyrate (R10993, EC 6.3.2.2). Catalysed by glutamate---cysteine ligase catalytic subunit: gclc (120492398); glutamate---cysteine ligase regulatory subunit: gclm (120481210).
- gamma-L-Glutamyl-L-2-aminobutyrate => Ophthalmate. ATP + gamma-L-Glutamyl-L-2-aminobutyrate + Glycine <=> ADP + Orthophosphate + Ophthalmate (R10994, EC 6.3.2.3). Catalysed by glutathione synthase: gss (120488230).
- 2-Oxobutanoate <=> (S)-2-Aminobutanoate. L-Alanine + 2-Oxobutanoate <=> Pyruvate + (S)-2-Aminobutanoate (R10992, EC 2.6.1.44). Catalysed by alanine-glyoxylate transaminase / (R)-3-amino-2-methylpropionate-pyruvate transaminase: agxt2 (120490753).
- L-Cysteine <=> Pyruvate. L-Cysteine + H2O <=> Hydrogen sulfide + Pyruvate + Ammonia (R00782, EC 4.4.1.1, 4.4.1.13). Catalysed by kynurenine---oxoglutarate transaminase / cysteine-S-conjugate beta-lyase / glutamine---phenylpyruvate transaminase: kyat1, 120493176; cystathionine gamma-lyase: 120491282, 120491283.
- L-Cysteine => 3-Sulfino-L-alanine. L-Cysteine + Oxygen <=> 3-Sulfino-L-alanine (R00893, EC 1.13.11.20). Catalysed by cysteine dioxygenase: cdo1 (120475512).
- 3-Sulfino-L-alanine => 3-Sulfinylpyruvate. 3-Sulfino-L-alanine + 2-Oxoglutarate <=> 3-Sulfinylpyruvate + L-Glutamate (R02619, EC 2.6.1.1). Catalysed by aspartate aminotransferase, cytoplasmic: got1 (120468606), got1l1 (120486182); aspartate aminotransferase, mitochondrial: got2b (120477276), got2a (120487776).
- Mercaptopyruvate => 3-Mercaptolactate. 3-Mercaptolactate + NAD+ <=> Mercaptopyruvate + NADH + H+ (R03104, EC 1.1.1.27). Catalysed by L-lactate dehydrogenase: ldhba (120477049), ldhbb (120471965), ldha (120473339).
- Mercaptopyruvate => Pyruvate. Mercaptopyruvate + Thioredoxin <=> Hydrogen sulfide + Pyruvate + Thioredoxin disulfide (R03105, EC 2.8.1.2). Catalysed by thiosulfate/3-mercaptopyruvate sulfurtransferase: mpst (120462283).
- L-Cysteine <=> Mercaptopyruvate. L-Cysteine + 2-Oxoglutarate <=> Mercaptopyruvate + Glutamate (R00896, EC 2.6.1.1). Catalysed by aspartate aminotransferase, cytoplasmic: got1, got1l1; aspartate aminotransferase, mitochondrial: got2b, got2a.
- L-Cysteate <=> 3-Sulfopyruvate. L-Cysteate + 2-Oxoglutarate <=> 3-Sulfopyruvate + L-Glutamate (R02433, EC 2.6.1.1). Catalysed by aspartate aminotransferase, cytoplasmic: got1, got1l1; aspartate aminotransferase, mitochondrial: got2b, got2a.
- L-Cystine => Thiocysteine. L-Cystine + H2O <=> Pyruvate + Ammonia + Thiocysteine (R02408, EC 4.4.1.1, 4.4.1.13). Catalysed by kynurenine---oxoglutarate transaminase / cysteine-S-conjugate beta-lyase / glutamine---phenylpyruvate transaminase: kyat1, 120493176; cystathionine gamma-lyase: 120491282, 120491283.
- L-Serine => Dehydroalanine. L-Serine <=> Dehydroalanine + H2O (R00590, EC 4.3.1.17). Catalysed by L-serine/L-threonine ammonia-lyase: sdsl (120479763).
- O-Phospho-L-serine <=> 3-Phosphonooxypyruvate. O-Phospho-L-serine + 2-Oxoglutarate <=> 3-Phosphonooxypyruvate + L-Glutamate (R04173, EC 2.6.1.52). Catalysed by phosphoserine aminotransferase: psat1 (120472101).
- 3-Phosphonooxypyruvate <=> 3-Phospho-D-glycerate. 3-Phospho-D-glycerate + NAD+ <=> 3-Phosphonooxypyruvate + NADH + H+ (R01513, EC 1.1.1.95). Catalysed by D-3-phosphoglycerate dehydrogenase / 2-oxoglutarate reductase: phgdh (120487291).
- (2R)-3-Sulfolactate <=> 3-Sulfopyruvate. (2R)-3-Sulfolactate + NAD+ <=> 3-Sulfopyruvate + NADH + H+ (R07136, EC 1.1.1.37). Catalysed by malate dehydrogenase: mdh1ab (120464434), mdh1aa (120489787); malate dehydrogenase: mdh2 (120482849).

Compounds on the reference map, across all species
S-Adenosyl-L-methionine; S-Adenosyl-L-homocysteine; Pyruvate; L-Alanine; L-Aspartate; Glutathione; Sulfate; L-Serine; L-Methionine; Sulfite; L-Cysteine; 2-Oxobutanoate; L-Homocysteine; 5'-Methylthioadenosine; 3-Phospho-D-glycerate; L-Homoserine; Hydrogen sulfide; Methanethiol; L-Aspartate 4-semialdehyde; L-Cystine; L-Cysteate; 3-Sulfino-L-alanine; D-Cysteine; Mercaptopyruvate; O-Acetyl-L-serine; O-Phospho-L-serine; O-Acetyl-L-homoserine; O-Succinyl-L-homoserine; S-Adenosylmethioninamine; 4-Methylthio-2-oxobutanoic acid; 1-Aminocyclopropane-1-carboxylate; L-Homocystine; Thiocysteine; Dehydroalanine; L-Cystathionine; (S)-2-Aminobutanoate; L-Methionine S-oxide; 4-Phospho-L-aspartate; 5-Methylthio-D-ribose; N-Formylmethionine; 3-Phosphonooxypyruvate; S-Inosyl-L-homocysteine; S-Ribosyl-L-homocysteine; S-Methyl-5-thio-D-ribose 1-phosphate; S-Methyl-5-thio-D-ribulose 1-phosphate; Nicotianamine; Aminoacyl-L-methionine; S-Glutathionyl-L-cysteine; 3-Sulfinylpyruvate; 3-Sulfopyruvate; 3-Mercaptolactate; S-Sulfo-L-cysteine; Ethylene; 3-(Methylthio)propanoate; Sulfur dioxide; 1-Deoxy-D-xylulose 5-phosphate; HSO3-; (S)-3-Sulfolactate; (2R)-3-Sulfolactate; 1,2-Dihydroxy-5-(methylthio)pent-1-en-3-one; 2,3-Diketo-5-methylthiopentyl-1-phosphate; 2-Hydroxy-3-keto-5-methylthiopentenyl-1-phosphate; N-Acyl-L-homoserine lactone; 5'-S-Methyl-5'-thioinosine; gamma-L-Glutamyl-L-2-aminobutyrate; Ophthalmate; S-Methyl-1-thio-D-xylulose 5-phosphate

Modules complete in this genome
- Methionine degradation (M00035)
- Methionine salvage pathway (M00034)
- Cysteine biosynthesis, homocysteine + serine => cysteine (M00338)

Related pathways
- Glycolysis / Gluconeogenesis; Alanine, aspartate and glutamate metabolism; Glycine, serine and threonine metabolism; Valine, leucine and isoleucine biosynthesis; Taurine and hypotaurine metabolism; Glutathione metabolism; Pyruvate metabolism; Propanoate metabolism; Pantothenate and CoA biosynthesis; Terpenoid backbone biosynthesis; Sulfur metabolism
